AMP biosynthesis via salvage pathway in Hymenobacter polaris

Class: Purine metabolism. Proteins placed by automatic annotation (unreviewed entries).

Sub-pathway: AMP from ADP
Step 1 of 1: adenylate kinase (EC 2.7.4.3). Genes: adk (HHL22_23020, A0A7Y0AIN4)
  AMP + ATP = 2 ADP [RHEA:12973]
